TCA cycle, glyoxylate bypass in Thermoflexus hugenholtzii

Genome GCF_018771565.1 (Chloroflexota); 2 of 2 orthologous groups present.

- AceA, Isocitrate lyase (COG2224; EC 4.1.3.1): KNN16_RS07600 (WP_303896100.1, 435 aa)
  D-threo-isocitrate = glyoxylate + succinate
- AceB, Malate synthase (COG2225; EC 2.3.3.9): KNN16_RS07595 (WP_303900573.1, 532 aa)
  glyoxylate + acetyl-CoA + H2O = (S)-malate + CoA + H(+)
